Calvin cycle in Magnetospirillum fulvum

Class: Carbohydrate biosynthesis. Proteins placed by automatic annotation (unreviewed entries).

Member: fructose-bisphosphate aldolase (EC 4.1.2.13). Genes: SAMN04244559_00235 (A0A1H6GTU6)
  beta-D-fructose 1,6-bisphosphate = D-glyceraldehyde 3-phosphate + dihydroxyacetone phosphate [RHEA:14729]
